Organism: Thermomonospora umbrina. Proteins placed by automatic annotation (unreviewed entries).

Sub-pathway: D-glyceraldehyde 3-phosphate and glycerone phosphate from D-glucose
Step 2 of 4: glucose-6-phosphate isomerase (EC 5.3.1.9). Genes: pgi (DFJ69_6732, A0A3D9SYV2)
  alpha-D-glucose 6-phosphate = beta-D-fructose 6-phosphate [RHEA:11816]
Step 3 of 4: diphosphate--fructose-6-phosphate 1-phosphotransferase (EC 2.7.1.90). Genes: pfp (DFJ69_5061, A0A3D9SUU1)
  beta-D-fructose 6-phosphate + diphosphate = beta-D-fructose 1,6-bisphosphate + phosphate + H(+) [RHEA:13613]
Step 4 of 4: fructose-bisphosphate aldolase (EC 4.1.2.13). Genes: DFJ69_2523 (A0A3D9SMV0)
  beta-D-fructose 1,6-bisphosphate = D-glyceraldehyde 3-phosphate + dihydroxyacetone phosphate [RHEA:14729]

Sub-pathway: D-glyceraldehyde 3-phosphate from glycerone phosphate
Step 1 of 1: triose-phosphate isomerase (EC 5.3.1.1). Genes: tpiA (DFJ69_6746, A0A3D9SYY0)
  D-glyceraldehyde 3-phosphate = dihydroxyacetone phosphate [RHEA:18585]

Sub-pathway: pyruvate from D-glyceraldehyde 3-phosphate
Step 2 of 5: phosphoglycerate kinase (EC 2.7.2.3). Genes: pgk (DFJ69_6747, A0A3D9SZZ3)
  (2R)-3-phosphoglycerate + ATP = (2R)-3-phospho-glyceroyl phosphate + ADP [RHEA:14801]
Step 3 of 5: phosphoglycerate mutase (2,3-diphosphoglycerate-dependent) (EC 5.4.2.11); phosphoglycerate mutase (2,3-diphosphoglycerate-independent) (EC 5.4.2.12). Genes: gpmA (DFJ69_1907, A0A3D9SPT1), DFJ69_5447 (A0A3D9SVD8)
  (2R)-2-phosphoglycerate = (2R)-3-phosphoglycerate [RHEA:15901]
Step 4 of 5: phosphopyruvate hydratase (EC 4.2.1.11). Genes: eno (DFJ69_1549, A0A3D9SU78)
  (2R)-2-phosphoglycerate = phosphoenolpyruvate + H2O [RHEA:10164]
Step 5 of 5: pyruvate kinase (EC 2.7.1.40). Genes: DFJ69_5287 (A0A3D9T7L8)
  pyruvate + ATP = phosphoenolpyruvate + ADP + H(+) [RHEA:18157]

Pathway: glycolysis (carbohydrate degradation) in Thermomonospora umbrina.
